MapMan bin: Protein translocation > mitochondrion > inner mitochondrion membrane presequence-dependent insertion system > membrane insertase (Oxa1)
Species: Daucus carota
Database: MapMan bin assignment (PLAZA 5.0)
Identifier: 23.2.5.1
Parent bin: Protein translocation > mitochondrion > inner mitochondrion membrane presequence-dependent insertion system

Genes assigned to this bin (2):
- DCAR_005044
- DCAR_027702
